Carbon fixation pathways in prokaryotes - Marinimicrobium sp. C6131
KEGG pathway mke00720
Organism: Marinimicrobium sp. C6131 (Prokaryotes > Bacteria > other Gammaproteobacteria > Marinimicrobium)
Genes are placed on KEGG's reference pathway by orthology. The organism may not use every step.
Class: Metabolism > Energy metabolism

Phosphate acetyltransferase-acetate kinase pathway, acetyl-CoA => acetate (module M00579, complete in this genome):
(1) Acetyl-CoA <=> Acetyl phosphate. Acetyl-CoA + Orthophosphate <=> CoA + Acetyl phosphate (R00230, EC 2.3.1.8). Catalysed by phosphate acetyltransferase: pta (OOT55_12295).
(2) Acetyl phosphate <=> Acetate. ATP + Acetate <=> ADP + Acetyl phosphate (R00315, EC 2.7.2.1). Catalysed by acetate kinase: OOT55_12290.

Reductive citrate cycle (Arnon-Buchanan cycle) (module M00173, partly present):
(1) Acetyl-CoA => Pyruvate. Reaction R01196 or R10866. No gene is listed for this step.
(2) Pyruvate => Phosphoenolpyruvate. ATP + Pyruvate + H2O <=> AMP + Phosphoenolpyruvate + Orthophosphate (R00199, EC 2.7.9.2). Catalysed by pyruvate, water dikinase: ppsA (OOT55_08055).
(3) Phosphoenolpyruvate => Oxaloacetate. Orthophosphate + Oxaloacetate <=> H2O + Phosphoenolpyruvate + CO2 (R00345, EC 4.1.1.31). Catalysed by phosphoenolpyruvate carboxylase: ppc (OOT55_11070).
(4) Oxaloacetate => (S)-Malate. (S)-Malate + NAD+ <=> Oxaloacetate + NADH + H+ (R00342, EC 1.1.1.37). Catalysed by malate dehydrogenase: OOT55_06355.
(5) (S)-Malate <=> Fumarate. (S)-Malate <=> Fumarate + H2O (R01082, EC 4.2.1.2). Catalysed by fumarate hydratase, class I: OOT55_01750; fumarate hydratase, class II: OOT55_04730.
(6) Fumarate <=> Succinate. Quinone + Succinate <=> Hydroquinone + Fumarate (R02164, EC 1.3.5.1). Catalysed by succinate dehydrogenase flavoprotein subunit: sdhA (OOT55_06670); succinate dehydrogenase iron-sulfur subunit: OOT55_06665, OOT55_10830; succinate dehydrogenase cytochrome b subunit: sdhC (OOT55_06680); succinate dehydrogenase membrane anchor subunit: sdhD (OOT55_06675).
(7) Succinate => Succinyl-CoA. ATP + Succinate + CoA <=> ADP + Orthophosphate + Succinyl-CoA (R00405, EC 6.2.1.5). Catalysed by succinyl-CoA synthetase alpha subunit: sucD (OOT55_06640); succinyl-CoA synthetase beta subunit: sucC (OOT55_06645).
(8) Succinyl-CoA => 2-Oxoglutarate. Reaction R01197. No gene is listed for this step.
(9) 2-Oxoglutarate => Isocitrate. Isocitrate + NADP+ <=> 2-Oxoglutarate + CO2 + NADPH + H+ (R00267, EC 1.1.1.42). Catalysed by isocitrate dehydrogenase: OOT55_06630.
(10) Isocitrate => cis-Aconitate. Isocitrate <=> cis-Aconitate + H2O (R01900, EC 4.2.1.3). Catalysed by aconitate hydratase: acnA (OOT55_02695); aconitate hydratase 2 / 2-methylisocitrate dehydratase: acnB (OOT55_05590).
(11) cis-Aconitate => Citrate. Citrate <=> cis-Aconitate + H2O (R01325, EC 4.2.1.3). Catalysed by aconitate hydratase: acnA; aconitate hydratase 2 / 2-methylisocitrate dehydratase: acnB.
(12) Citrate => (3S)-Citryl-CoA. Reaction R01322. No gene is listed for this step.
(13) (3S)-Citryl-CoA => Oxaloacetate + Acetyl-CoA. Reaction R00354. No gene is listed for this step.

Further reactions:
- Acetyl-CoA => Malonyl-CoA. ATP + Acetyl-CoA + HCO3- <=> ADP + Orthophosphate + Malonyl-CoA (R00742, EC 6.4.1.2). Catalysed by acetyl-CoA carboxylase, biotin carboxylase subunit: accC (OOT55_02055); acetyl-CoA carboxylase carboxyl transferase subunit alpha: OOT55_07240; acetyl-CoA carboxylase carboxyl transferase subunit beta: accD (OOT55_06125); acetyl-CoA carboxylase biotin carboxyl carrier protein: accB (OOT55_02060).
- Acetoacetyl-CoA => Acetyl-CoA. 2 Acetyl-CoA <=> CoA + Acetoacetyl-CoA (R00238, EC 2.3.1.9). Catalysed by acetyl-CoA C-acetyltransferase: OOT55_05160.
- 10-Formyltetrahydrofolate => 5,10-Methenyltetrahydrofolate. 5,10-Methenyltetrahydrofolate + H2O <=> 10-Formyltetrahydrofolate + H+ (R01655, EC 3.5.4.9). Catalysed by methylenetetrahydrofolate dehydrogenase (NADP+) / methenyltetrahydrofolate cyclohydrolase: folD (OOT55_06255).
- 5,10-Methenyltetrahydrofolate => 5,10-Methylenetetrahydrofolate. 5,10-Methylenetetrahydrofolate + NADP+ <=> 5,10-Methenyltetrahydrofolate + NADPH (R01220, EC 1.5.1.5). Catalysed by methylenetetrahydrofolate dehydrogenase (NADP+) / methenyltetrahydrofolate cyclohydrolase: folD.
- 5,10-Methylenetetrahydrofolate => 5-Methyltetrahydrofolate. 5-Methyltetrahydrofolate + NAD+ <=> 5,10-Methylenetetrahydrofolate + NADH + H+ (R07168, EC 1.5.1.54). Catalysed by methylenetetrahydrofolate reductase (NADH): metF (OOT55_12150).
- Acetate => Acetyl-CoA. ATP + Acetate + CoA <=> AMP + Diphosphate + Acetyl-CoA (R00235, EC 6.2.1.1). Catalysed by acetyl-CoA synthetase: acs (OOT55_16770).

Modules complete in this genome:
- Phosphate acetyltransferase-acetate kinase pathway, acetyl-CoA => acetate (M00579)
